Pathway: Methane metabolism - Duganella dendranthematis
KEGG pathway dug00680
Organism: Duganella dendranthematis (Prokaryotes > Bacteria > Betaproteobacteria > Duganella)
The steps and any description are KEGG's general ones. This genome's genes are matched to them by orthology.
Class: Metabolism > Energy metabolism

Methane is metabolized principally by methanotrophs and methanogens in the global carbon cycle. Methanotrophs consume methane as the only source of carbon, while methanogens produce methane as a metabolic byproduct. Methylotrophs, which are microorganisms that can obtain energy for growth by oxidizing one-carbon compounds, such as methanol and methane, are situated between methanotrophs and methanogens. Methanogens can obtain energy for growth by converting a limited number of substrates to methane under anaerobic conditions. Three types of methanogenic pathways are known: CO2 to methane, methanol to methane, and acetate to methane. Methanogens use 2-mercaptoethanesulfonate (CoM; coenzyme M) as the terminal methyl carrier in methanogenesis and have four enzymes for CoM biosynthesis. Coenzyme B-Coenzyme M heterodisulfide reductase (Hdr), requiring for the final reaction steps of methanogenic pathway, is divided into two types: cytoplasmic HdrABC in most methanogens and membrane-bound HdrED in Methanosarcina species. In methanotrophs and methyltrophs methane is oxidized to form formaldehyde, which is at the diverging point for further oxidation to CO2 for energy source and assimilation for biosynthesis. There are three pathways that convert formaldehyde to C2 or C3 compounds: serine pathway, ribulose monophosphate pathway, and xylulose monophosphate pathway. The first two pathways are found in prokaryotes and the third is found in yeast. As a special case of methylotrophs, various amines can be used as carbon sources in trimethylamine metabolism.

## Serine biosynthesis, glycerate-3P => serine (module M00020, complete in this genome)
(1) 3-Phospho-D-glycerate => 3-Phosphonooxypyruvate. 3-Phospho-D-glycerate + NAD+ <=> 3-Phosphonooxypyruvate + NADH + H+ (R01513, EC 1.1.1.95). Catalysed by D-3-phosphoglycerate dehydrogenase / 2-oxoglutarate reductase: HH213_10050.
(2) 3-Phosphonooxypyruvate => O-Phospho-L-serine. O-Phospho-L-serine + 2-Oxoglutarate <=> 3-Phosphonooxypyruvate + L-Glutamate (R04173, EC 2.6.1.52). Catalysed by phosphoserine aminotransferase: serC (HH213_19005).
(3) O-Phospho-L-serine => L-Serine. O-Phospho-L-serine + H2O <=> L-Serine + Orthophosphate (R00582, EC 3.1.3.3). Catalysed by phosphoserine phosphatase: serB (HH213_24295).

## Formaldehyde assimilation, serine pathway (module M00346, partly present)
(1) Glycine => L-Serine. 5,10-Methylenetetrahydrofolate + Glycine + H2O <=> Tetrahydrofolate + L-Serine (R00945, EC 2.1.2.1). Catalysed by glycine hydroxymethyltransferase: HH213_20325.
(2) L-Serine => Hydroxypyruvate. Reaction R00588. No gene is listed for this step.
(3) Hydroxypyruvate => D-Glycerate. D-Glycerate + NAD+ <=> Hydroxypyruvate + NADH + H+ (R01388, EC 1.1.1.29). Catalysed by glycerate dehydrogenase: HH213_23105.
(4) D-Glycerate => 2-Phospho-D-glycerate. D-Glycerate + ATP <=> 2-Phospho-D-glycerate + ADP (R08572, EC 2.7.1.165). Catalysed by glycerate 2-kinase: HH213_17365.
(5) 2-Phospho-D-glycerate <=> Phosphoenolpyruvate. 2-Phospho-D-glycerate <=> Phosphoenolpyruvate + H2O (R00658, EC 4.2.1.11). Catalysed by enolase 1/2/3: eno (HH213_03710).
(6) Phosphoenolpyruvate => Oxaloacetate. Orthophosphate + Oxaloacetate <=> H2O + Phosphoenolpyruvate + CO2 (R00345, EC 4.1.1.31). Catalysed by phosphoenolpyruvate carboxylase: ppc (HH213_21095).
(7) Oxaloacetate => (S)-Malate. (S)-Malate + NAD+ <=> Oxaloacetate + NADH + H+ (R00342, EC 1.1.1.37). Catalysed by malate dehydrogenase: HH213_02585.
(8) (S)-Malate => L-Malyl-CoA. Reaction R01256. No gene is listed for this step.
(9) L-Malyl-CoA => Glyoxylate. Reaction R00473. No gene is listed for this step.
(10) Glyoxylate => Glycine. Reaction R00588. No gene is listed for this step.

## Formaldehyde assimilation, xylulose monophosphate pathway (module M00344, partly present)
(1) Formaldehyde => Glycerone. Reaction R01440. No gene is listed for this step.
(2) Glycerone => Glycerone phosphate. Reaction R01011. No gene is listed for this step.
(3) Glycerone phosphate <=> D-Fructose 1,6-bisphosphate. D-Fructose 1,6-bisphosphate <=> Glycerone phosphate + D-Glyceraldehyde 3-phosphate (R01068, EC 4.1.2.13). Catalysed by fructose-bisphosphate aldolase, class II: HH213_07735.
(4) D-Fructose 1,6-bisphosphate => D-Fructose 6-phosphate. D-Fructose 1,6-bisphosphate + H2O <=> D-Fructose 6-phosphate + Orthophosphate (R00762, EC 3.1.3.11). Catalysed by fructose-1,6-bisphosphatase I: HH213_05605.

## Further reactions
  Acetate <=> Acetyl phosphate. ATP + Acetate <=> ADP + Acetyl phosphate (R00315, EC 2.7.2.1). Catalysed by acetate kinase: HH213_26200.
  Acetyl phosphate <=> Acetyl-CoA. Acetyl-CoA + Orthophosphate <=> CoA + Acetyl phosphate (R00230, EC 2.3.1.8). Catalysed by phosphate acetyltransferase: HH213_26205.
  Acetate <=> Acetyl-CoA. ATP + Acetate + CoA <=> AMP + Diphosphate + Acetyl-CoA (R00235, EC 6.2.1.1). Catalysed by acetyl-CoA synthetase: acs (HH213_18085).
  (2R)-3-Sulfolactate => 3-Sulfopyruvate. (2R)-3-Sulfolactate + NAD+ <=> 3-Sulfopyruvate + NADH + H+ (R07136, EC 1.1.1.37). Catalysed by malate dehydrogenase: HH213_02585.
  D-Fructose 6-phosphate => D-Fructose 1,6-bisphosphate. ATP + D-Fructose 6-phosphate <=> ADP + D-Fructose 1,6-bisphosphate (R00756, EC 2.7.1.11). Catalysed by ATP-dependent phosphofructokinase / diphosphate-dependent phosphofructokinase: HH213_07865.
  L-Serine => 5,10-Methylenetetrahydromethanopterin. L-Serine + 5,6,7,8-Tetrahydromethanopterin <=> 5,10-Methylenetetrahydromethanopterin + Glycine + H2O (R09099, EC 2.1.2.1). Catalysed by glycine hydroxymethyltransferase: HH213_20325.
  2-Phospho-D-glycerate <=> 3-Phospho-D-glycerate (R01518, EC 5.4.2.11). Catalysed by 2,3-bisphosphoglycerate-dependent phosphoglycerate mutase: gpmA (HH213_12390); 2,3-bisphosphoglycerate-dependent phosphoglycerate mutase: HH213_15645.
  Formate => CO2. Formate + NAD+ <=> H+ + CO2 + NADH (R00519, EC 1.17.1.9). Catalysed by formate dehydrogenase major subunit: fdnG (HH213_01720); formate dehydrogenase iron-sulfur subunit: fdxH (HH213_01725); formate dehydrogenase subunit gamma: HH213_01730.
  Pyruvate => Phosphoenolpyruvate. ATP + Pyruvate + H2O <=> AMP + Phosphoenolpyruvate + Orthophosphate (R00199, EC 2.7.9.2). Catalysed by pyruvate, water dikinase: ppsA (HH213_27280).
  S-(Hydroxymethyl)glutathione => S-Formylglutathione. S-(Hydroxymethyl)glutathione + NAD+ <=> S-Formylglutathione + NADH + H+ (R06983, EC 1.1.1.284). Catalysed by S-(hydroxymethyl)glutathione dehydrogenase / alcohol dehydrogenase: HH213_15805, HH213_25935.
  S-Formylglutathione => Formate. S-Formylglutathione + H2O <=> Formate + Glutathione (R00527, EC 3.1.2.12). Catalysed by S-formylglutathione hydrolase: fghA (HH213_28790).

## Modules complete in this genome
  Serine biosynthesis, glycerate-3P => serine (M00020)
